Lipoprotein biosynthesis (N-acyl transfer) in Cryobacterium tagatosivorans

Class: Protein modification. Proteins placed by automatic annotation (unreviewed entries).

Member: apolipoprotein N-acyltransferase (EC 2.3.1.269). Genes: lnt (E3O23_11590, A0A4R8UEK9)
  N-terminal S-1,2-diacyl-sn-glyceryl-L-cysteinyl-[lipoprotein] + a glycerophospholipid = N-acyl-S-1,2-diacyl-sn-glyceryl-L-cysteinyl-[lipoprotein] + a 2-acyl-sn-glycero-3-phospholipid + H(+) [RHEA:48228]
